L-methionine biosynthesis via salvage pathway in Megafenestra aurita

Class: Amino-acid biosynthesis. Proteins placed by automatic annotation (unreviewed entries).

Sub-pathway: L-methionine from S-methyl-5-thio-alpha-D-ribose 1-phosphate
Step 1 of 6: S-methyl-5-thioribose-1-phosphate isomerase (EC 5.3.1.23). Genes: EOG090X08IP (A0A4Y7NH02)
  5-(methylsulfanyl)-alpha-D-ribose 1-phosphate = 5-(methylsulfanyl)-D-ribulose 1-phosphate [RHEA:19989]
Step 2 of 6: methylthioribulose 1-phosphate dehydratase (EC 4.2.1.109). Genes: EOG090X0D1G (A0A4Y7NHM7)
  5-(methylsulfanyl)-D-ribulose 1-phosphate = 5-methylsulfanyl-2,3-dioxopentyl phosphate + H2O [RHEA:15549]
